One subsystem of AGORA2 Enterococcus faecium ERR2221310, a genome-scale metabolic model of Enterococcus faecium ERR2221310, version 2.01: 6 reactions and 4 genes.

1. Acetyl-L,L-diaminopimelate aminotransferase, EC 2.6.1.-
   2-Oxoglutarate + N6-Acetyl-LL-2,6-diaminoheptanedioate <=> N Acetyl L 2 amino 6 oxopimelate + L-glutamate  (cytosol)
   Genes: ERR2221310.contigs.RAST.CDS.234

2. N-acetyl-L,L-diaminopimelate deacetylase irreversible
   H2O + N6-Acetyl-LL-2,6-diaminoheptanedioate => LL-2,6-Diaminoheptanedioate + Acetate  (cytosol)
   Genes: ERR2221310.contigs.RAST.CDS.235

3. diaminopimelate epimerase, EC 5.1.1.7
   LL-2,6-Diaminoheptanedioate <=> meso-2,6-Diaminoheptanedioate  (cytosol)
   Genes: ERR2221310.contigs.RAST.CDS.241

4. diaminopimelate decarboxylase, EC 4.1.1.20
   meso-2,6-Diaminoheptanedioate + H+ => CO2 + L-lysine  (cytosol)
   Genes: ERR2221310.contigs.RAST.CDS.242

5. lysine decarboxylase, EC 4.1.1.18
   H+ + L-lysine => 1,5-Diaminopentane + CO2  (cytosol)

6. L-2-Amino-6-oxopimelate conversion to 2,3,4,5-Tetrahydrodipicolinate (spontaneous)
   L-2-Amino-6-oxopimelate => H2O + H+ + 2,3,4,5-Tetrahydrodipicolinate  (cytosol)

Genes: ERR2221310.contigs.RAST.CDS.234, ERR2221310.contigs.RAST.CDS.235, ERR2221310.contigs.RAST.CDS.242, ERR2221310.contigs.RAST.CDS.241

Subsystem: Lysine metabolism